Pentose phosphate pathway in Nyctereutes procyonoides

Class: Carbohydrate degradation. Proteins placed by automatic annotation (unreviewed entries).

Sub-pathway: D-ribose 5-phosphate from D-ribulose 5-phosphate (non-oxidative stage)
Step 1 of 1: ribose-5-phosphate isomerase (EC 5.3.1.6). Genes: NYPRO_LOCUS9467 (A0A811YQQ9)
  aldehydo-D-ribose 5-phosphate = D-ribulose 5-phosphate [RHEA:14657]

Sub-pathway: D-glyceraldehyde 3-phosphate and beta-D-fructose 6-phosphate from D-ribose 5-phosphate and D-xylulose 5-phosphate (non-oxidative stage)
Step 2 of 3: transaldolase (EC 2.2.1.2). Genes: NYPRO_LOCUS20001 (A0A811ZET6)
  D-sedoheptulose 7-phosphate + D-glyceraldehyde 3-phosphate = D-erythrose 4-phosphate + beta-D-fructose 6-phosphate [RHEA:17053]

Sub-pathway: D-ribulose 5-phosphate from D-glucose 6-phosphate (oxidative stage)
Step 1 of 3: glucose-6-phosphate dehydrogenase (NADP(+)) (EC 1.1.1.49); glucose-6-phosphate dehydrogenase [NAD(P)(+)] (EC 1.1.1.363). Genes: NYPRO_LOCUS9383 (A0A811YII0), NYPRO_LOCUS15744 (A0A811Z3V5)
  D-glucose 6-phosphate + NADP(+) = 6-phospho-D-glucono-1,5-lactone + NADPH + H(+) [RHEA:15841]
Step 2 of 3: 6-phosphogluconolactonase (EC 3.1.1.31). Genes: NYPRO_LOCUS18169 (A0A811Z9H9)
  6-phospho-D-glucono-1,5-lactone + H2O = 6-phospho-D-gluconate + H(+) [RHEA:12556]
Step 2 of 3: 6-phosphogluconolactonase (EC 3.1.1.31); glucose-6-phosphate dehydrogenase (NADP(+)) (EC 1.1.1.49); glucose-6-phosphate dehydrogenase [NAD(P)(+)] (EC 1.1.1.363); glucose 1-dehydrogenase [NAD(P)(+)] (EC 1.1.1.47). Genes: NYPRO_LOCUS22105 (A0A811ZKT7)
  6-phospho-D-glucono-1,5-lactone + H2O = 6-phospho-D-gluconate + H(+) [RHEA:12556]
  D-glucose 6-phosphate + NADP(+) = 6-phospho-D-glucono-1,5-lactone + NADPH + H(+) [RHEA:15841]
  D-glucose 6-phosphate + NAD(+) = 6-phospho-D-glucono-1,5-lactone + NADH + H(+) [RHEA:38215]
  D-glucose + NADP(+) = D-glucono-1,5-lactone + NADPH + H(+) [RHEA:14405]
  2-deoxy-D-glucose 6-phosphate + NAD(+) = 2-deoxy-6-phospho-D-glucono-1,5-lactone + NADH + H(+) [RHEA:62064]
  2-deoxy-D-glucose 6-phosphate + NADP(+) = 2-deoxy-6-phospho-D-glucono-1,5-lactone + NADPH + H(+) [RHEA:62068]
  D-glucose 6-sulfate + NADP(+) = 6-sulfo-D-glucono-1,5-lactone + NADPH + H(+) [RHEA:62080]
  D-glucosamine 6-phosphate + NADP(+) = 2-amino-2-deoxy-6-phospho-D-glucono-1,5-lactone + NADPH + 2 H(+) [RHEA:62088]
  D-glucose + NAD(+) = D-glucono-1,5-lactone + NADH + H(+) [RHEA:14293]
  D-galactose 6-phosphate + NAD(+) = 6-phospho-D-galactono-1,5-lactone + NADH + H(+) [RHEA:62076]
  D-galactose 6-phosphate + NADP(+) = 6-phospho-D-galactono-1,5-lactone + NADPH + H(+) [RHEA:62072]
Step 3 of 3: phosphogluconate dehydrogenase (NADP(+)-dependent, decarboxylating) (EC 1.1.1.44). Genes: NYPRO_LOCUS11073 (A0A811YQ17)
  6-phospho-D-gluconate + NADP(+) = D-ribulose 5-phosphate + CO2 + NADPH [RHEA:10116]
